Gut microbiome atlas model msp_0920: Purine metabolism
Organism: unclassified Prevotellaceae (metagenomic species pangenome msp_0920)
57 reactions.
The model file names no subsystems; reactions are grouped by the subsystem or pathway that their identifiers have in BiGG, VMH, KEGG or MetaCyc, so a group may be only a fragment of its pathway.

- ATP -> PPi + cAMP in the cytosol. ATP pyrophosphate-lyase (cyclizing) (EC 4.6.1.1), no gene assigned.
- H2O + cAMP -> AMP in the cytosol. Adenosine 3',5'-phosphate 5'-nucleotidohydrolase (EC 3.1.4.17), no gene assigned.
- ATP + AMP <-> 2 ADP in the cytosol. ATP:AMP phosphotransferase (EC 2.7.4.3), no gene assigned.
- H2O + AMP <-> ribose-5-phosphate + Adenine in the cytosol. AMP phosphoribohydrolase (EC 3.2.2.4), no gene assigned.
- PRPP + Adenine -> PPi + AMP in the cytosol. AMP:pyrophosphate phosphoribosyltransferase (EC 2.4.2.7, 2.4.2.8), no gene assigned.
- H2O + H+ + Adenine -> NH3 + HYXN in the cytosol. Adenine aminohydrolase (EC 3.5.4.2), no gene assigned.
- PRPP + HYXN -> PPi + IMP in the cytosol. IMP:pyrophosphate phosphoribosyltransferase (EC 2.4.2.8), no gene assigned.
- H2O + IMP -> Phosphate + H+ + Inosine in the cytosol. Inosine 5'-monophosphate phosphohydrolase (EC 3.1.3.5, 3.1.3.5), no gene assigned.
- Phosphate + H+ + Inosine <-> HYXN + Ribose 1-phosphate in the cytosol. inosine:orthophosphate ribosyltransferase (EC 2.4.2.1, 2.4.2.15), no gene assigned.
- Phosphate + H+ + Deoxyinosine <-> HYXN + deoxyribose-1-phosphate in the cytosol. Deoxyinosine:orthophosphate ribosyltransferase (EC 2.4.2.1, 2.4.2.4), no gene assigned.
- Phosphate + H+ + Deoxyguanosine <-> Guanine + deoxyribose-1-phosphate in the cytosol. Deoxyguanosine:orthophosphate ribosyltransferase (EC 2.4.2.1, 2.4.2.4), no gene assigned.
- PRPP + Guanine -> PPi + GMP in the cytosol. GMP:pyrophosphate phosphoribosyltransferase (EC 2.4.2.7, 2.4.2.8, 2.4.2.22), no gene assigned.
- ATP + GMP <-> ADP + GDP in the cytosol. ATP:(d)GMP phosphotransferase (EC 2.7.4.8), no gene assigned.
- H2O + GMP -> Phosphate + H+ + Guanosine in the cytosol. Guanosine 5'-monophosphate phosphohydrolase (EC 3.1.3.5, 3.1.3.5), no gene assigned.
- Phosphate + H+ + Guanosine <-> Guanine + Ribose 1-phosphate in the cytosol. guanosine:orthophosphate ribosyltransferase (EC 2.4.2.1, 2.4.2.15), no gene assigned.
- Phosphate + H+ + Adenosine <-> Adenine + Ribose 1-phosphate in the cytosol. Adenosine:orthophosphate ribosyltransferase (EC 2.4.2.1), no gene assigned.
- Phosphate + H+ + Deoxyadenosine <-> Adenine + deoxyribose-1-phosphate in the cytosol. Deoxyadenosine:orthophosphate ribosyltransferase (EC 2.4.2.1, 2.4.2.4), no gene assigned.
- Phosphate + H+ + Xanthosine <-> XAN + Ribose 1-phosphate in the cytosol. Xanthosine:orthophosphate ribosyltransferase (EC 2.4.2.1), no gene assigned.
- PRPP + XAN -> PPi + XMP in the cytosol. XMP:pyrophosphate phosphoribosyltransferase (EC 2.4.2.22, 2.4.2.8), no gene assigned.
- H2O + NAD + IMP <-> NADH + H+ + XMP in the cytosol. IMP:NAD+ oxidoreductase (EC 1.1.1.205), no gene assigned.
- ATP + NH3 + XMP <-> PPi + AMP + H+ + GMP in the cytosol. Xanthosine-5'-phosphate:ammonia ligase (AMP-forming) (EC 6.3.4.1, 6.3.5.2), no gene assigned.
- H2O + ATP + L-Glutamine + XMP -> PPi + AMP + L-Glutamate + H+ + GMP in the cytosol. Xanthosine-5'-phosphate:L-glutamine amido-ligase (AMP-forming) (EC 6.3.5.2), no gene assigned.
- H2O + XMP -> Phosphate + H+ + Xanthosine in the cytosol. Xanthosine 5'-phosphate phosphohydrolase (EC 3.1.3.5, 3.1.3.5), no gene assigned.
- H2O + IMP <-> FAICAR in the cytosol. IMP 1,2-hydrolase (decyclizing) (EC 3.5.4.10), no gene assigned.
- GTP + L-Aspartate + IMP <-> Phosphate + GDP + 2 H+ + Adenylosuccinate in the cytosol. IMP:L-aspartate ligase (GDP-forming) (EC 6.3.4.4), no gene assigned.
- Adenylosuccinate <-> AMP + Fumarate in the cytosol. N6-(1,2-Dicarboxyethyl)AMP AMP-lyase (EC 4.3.2.2), no gene assigned.
- SAICAR <-> Fumarate + AICAR in the cytosol. 1-(5'-Phosphoribosyl)-5-amino-4-(N-succinocarboxamide)-imidazole (EC 4.3.2.2), no gene assigned.
- 10-Formyltetrahydrofolate + AICAR -> Tetrahydrofolate + FAICAR in the cytosol. 10-Formyltetrahydrofolate:5'-phosphoribosyl-5-amino-4- (EC 2.1.2.3), no gene assigned.
- H2O + AMP -> Phosphate + H+ + Adenosine in the cytosol. Adenosine 5'-monophosphate phosphohydrolase (EC 3.1.3.5, 3.1.3.5), no gene assigned.
- ATP + Adenosine -> ADP + AMP in the cytosol. ATP:adenosine 5'-phosphotransferase (EC 2.7.1.20, 2.7.1.74), no gene assigned.
- ATP + GDP <-> ADP + GTP in the cytosol. ATP:nucleoside-diphosphate phosphatransferase (EC 2.7.4.6), no gene assigned.
- ATP + NDP <-> ADP + NTP in the cytosol. ATP:nucleoside-diphosphate phosphatransferase (EC 2.7.4.6), no gene assigned.
- H2O + GTP -> PPi + GMP in the cytosol. Guanosine 5'-triphosphate pyrophosphohydrolase (EC 3.6.1.8, 3.6.1.19), no gene assigned.
- ATP + GTP -> AMP + Guanosine 5'-triphosphate,3'-diphosphate in the cytosol. ATP:GTP 3'-pyrophosphotransferase (EC 2.7.6.5), no gene assigned.
- H2O + Guanosine 5'-triphosphate,3'-diphosphate -> Phosphate + H+ + Guanosine 3',5'-bis(diphosphate) in the cytosol. Guanosine 3'-diphosphate 5'-triphosphate 5'-phosphohydrolase (EC 3.6.1.11, 3.6.1.40), no gene assigned.
- GTP -> PPi + cGMP in the cytosol. GTP pyrophosphate-lyase (cyclizing) (EC 4.6.1.1, 4.6.1.2), no gene assigned.
- ATP + IDP <-> ADP + ITP in the cytosol. ATP:nucleoside-diphosphate phosphatransferase (EC 2.7.4.6), no gene assigned.
- H2O + ITP -> PPi + IMP in the cytosol. Inosine 5'-triphosphate pyrophosphohydrolase (EC 3.6.1.8, 3.6.1.19), no gene assigned.
- H2O + ADPribose -> AMP + ribose-5-phosphate in the cytosol. ADPribose ribophosphohydrolase (EC 3.6.1.13), no gene assigned.
- H2O + L-Glutamine + PRPP -> PPi + L-Glutamate + 5-Phosphoribosylamine in the cytosol. 5-Phosphoribosylamine:pyrophosphate phosphoribosyltransferase (EC 2.4.2.14), no gene assigned.
- ATP + Glycine + 5-Phosphoribosylamine -> ADP + Phosphate + H+ + GAR in the cytosol. 5-Phospho-D-ribosylamine:glycine ligase (ADP-forming) (EC 6.3.4.13), no gene assigned.
- 10-Formyltetrahydrofolate + GAR -> H+ + Tetrahydrofolate + N-Formyl-GAR in the cytosol. 10-Formyltetrahydrofolate:5'-phosphoribosylglycinamide (EC 2.1.2.2), no gene assigned.
- H2O + ATP + L-Glutamine + N-Formyl-GAR -> ADP + Phosphate + L-Glutamate + H+ + 5'-Phosphoribosylformylglycinamidine in the cytosol. 5'-Phosphoribosylformylglycinamide:L-glutamine amido-ligase (EC 6.3.5.3), no gene assigned.
- ATP + 5'-Phosphoribosylformylglycinamidine <-> ADP + Phosphate + H+ + AIR in the cytosol. 2-(Formamido)-N1-(5-phosphoribosyl)acetamidine cyclo-ligase (EC 6.3.3.1), no gene assigned.
- H2O + XTP -> PPi + XMP in the cytosol. XTP pyrophosphohydrolase (EC 3.6.1.19), no gene assigned.
- ATP + dIDP <-> ADP + dITP in the cytosol. ATP:nucleoside-diphosphate phosphatransferase (EC 2.7.4.6), no gene assigned.
- H2O + dITP -> PPi + dIMP in the cytosol. 2'-Deoxyinosine-5'-triphosphate pyrophosphohydrolase (EC 3.6.1.19), no gene assigned.
- PRPP + 5-Amino-4-imidazolecarboxyamide -> PPi + AICAR in the cytosol. 1-(5'-Phosphoribosyl)-5-amino-4-imidazolecarboxamide:pyrophosphate (EC 2.4.2.7), no gene assigned.
- ATP + L-Aspartate + 5'-Phosphoribosyl-4-carboxy-5-aminoimidazole -> ADP + Phosphate + 2 H+ + SAICAR in the cytosol. 1-(5-Phosphoribosyl)-5-amino-4-carboxyimidazole:L-aspartate ligase (EC 6.3.2.6), no gene assigned.
- 5'-Phosphoribosyl-4-carboxy-5-aminoimidazole -> H+ + 5-phosphoribosyl-5-carboxyaminoimidazole in the cytosol. 5-carboxyamino-1-(5-phospho-D-ribosyl)imidazole carboxymutase (EC 5.4.99.18), no gene assigned.
- GDP + trdrd -> H2O + dGDP + trdox in the cytosol. Ribonucleotide reductase: GDP (EC 1.17.4.1), no gene assigned.
- ATP + dGDP <-> ADP + dGTP in the cytosol. ATP:nucleoside-diphosphate phosphatransferase (EC 2.7.4.6), no gene assigned.
- H2O + dGTP -> PPi + dGMP in the cytosol. 2'-Deoxyguanosine 5'-triphosphate pyrophosphohydrolase (EC 3.6.1.19), no gene assigned.
- H2O + dGMP -> Phosphate + H+ + Deoxyguanosine in the cytosol. 2'-Deoxyguanosine 5'-monophosphate phosphohydrolase (EC 3.1.3.5, 3.1.3.5), no gene assigned.
- H+ + Deoxyguanosine + Triphosphate -> H2O + dGTP in the cytosol. dGTP triphosphohydrolase (EC 3.1.5.1), no gene assigned.
- ATP + dGMP <-> ADP + dGDP in the cytosol. ATP:(d)GMP phosphotransferase (EC 2.7.4.12, 2.7.4.8), no gene assigned.
- GTP + trdrd -> H2O + dGTP + trdox in the cytosol. Ribonucleotide reductase: GTP (EC 1.17.4.2), no gene assigned.